Organism: Homo sapiens

Components:
1. SUOX (Sulfite oxidase, mitochondrial, UniProt P51687)
2. COX17 (Cytochrome c oxidase copper chaperone, UniProt Q14061)
3. SPANXN3 (Sperm protein associated with the nucleus on the X chromosome N3, UniProt Q5MJ09)

hu.MAP: huMAP3_11285.1
Evidence: machine learning method evidence used in automatic assertion (ECO:0008004)

Complex: Predicted complex COX17-SPANXN3-SUOX
Complex Portal accession: CPX-13286